Cysteine and methionine metabolism in Penicillium roqueforti
Subsystem of Proqueforti (Penicillium-GEMs), a genome-scale metabolic model of Penicillium roqueforti. It holds 6 reactions and 8 genes.
The model file names no subsystems; reactions are grouped by the subsystem or pathway that their identifiers have in BiGG, VMH, KEGG or MetaCyc, so a group may be only a fragment of its pathway.

- O-succinyl-L-homoserine + H2O ⇌ ammonium + 2-oxobutanoate + H+ + succinate in the CCO-CYTOSOL. no name METBALT-ENZRXN, encoded by LCP9604111_8376.
- hydrogen sulfide + O-succinyl-L-homoserine ⇌ succinate + H+ + L-homocysteine in the CCO-CYTOSOL. no name ENZRXN-14911, encoded by LCP9604111_6899.
- S-adenosyl-L-methionine + L-homocysteine → L-methionine + S-adenosyl-L-homocysteine + H+ in the CCO-CYTOSOL. S-adenosyl-L-methionine:L-homocysteine S-methyltransferase, encoded by PROQFM164_S04g000822.
- L-methionine + 2-oxoglutarate ⇌ 4-(methylthio)-2-oxobutanoate + L-glutamate in the CCO-CYTOSOL. no name RXN-14147, encoded by LCP9604111_3688 or LCP9604111_5777.
- NADP+ + an (R)-2-hydroxycarboxylate ⇌ a 2-oxo carboxylate + NADPH + H+ in the CCO-CYTOSOL. no name ENZRXN-20912, encoded by PROQFM164_S01g001796 or PROQFM164_S02g003237.
- H2O + L-cystine → ammonium + thiocysteine + pyruvate in the CCO-CYTOSOL. no name ENZRXN-25238, encoded by LCP9604111_651.